Pathway: Nucleotide excision repair - Anastrepha obliqua (West Indian fruit fly)
KEGG pathway aoq03420
Organism: Anastrepha obliqua (West Indian fruit fly) (Eukaryotes > Animals > Insects > Diptera)
The steps and any description are KEGG's general ones. This genome's genes are matched to them by orthology.
Only part of this genome's gene assignments is listed here.
Class: Genetic Information Processing > Replication and repair

## Genes
Cdk7 (129237411): cyclin-dependent kinase 7 [K02202; EC 2.7.11.22, 2.7.11.23]
DNApol-epsilon255 (129236348): DNA polymerase epsilon subunit 1 [K02324; EC 2.7.7.7]
DNApol-epsilon58 (129242624): DNA polymerase epsilon subunit 2 [K02325; EC 2.7.7.7]
Chrac-14 (129238732): DNA polymerase epsilon subunit 3 [K02326; EC 2.7.7.7]
PolD1 (129240389): DNA polymerase delta subunit 1 [K02327; EC 2.7.7.7]
PolD2 (129242553): DNA polymerase delta subunit 2 [K02328]
RpII215 (129236820): DNA-directed RNA polymerase II subunit RPB1 [K03006; EC 2.7.7.6]
Rpb10 (129250402): DNA-directed RNA polymerases I, II, and III subunit RPABC5 [K03007]
Rpb11 (129247847): DNA-directed RNA polymerase II subunit RPB11 [K03008]
Rpb12 (129246380): DNA-directed RNA polymerases I, II, and III subunit RPABC4 [K03009]
RpII140 (129239809): DNA-directed RNA polymerase II subunit RPB2 [K03010; EC 2.7.7.6]
RpII33 (129247170): DNA-directed RNA polymerase II subunit RPB3 [K03011]
Rpb5 (129237649): DNA-directed RNA polymerases I, II, and III subunit RPABC1 [K03013]
RpII18 (129253222): DNA-directed RNA polymerases I, II, and III subunit RPABC2 [K03014]
Rpb7 (129249057): DNA-directed RNA polymerase II subunit RPB7 [K03015]
Rpb8 (129241719): DNA-directed RNA polymerases I, II, and III subunit RPABC3 [K03016]
RpII15 (129247994): DNA-directed RNA polymerase II subunit RPB9 [K03017]
Tfb1 (129244794): transcription initiation factor TFIIH subunit 1 [K03141]
Ssl1 (129240467): transcription initiation factor TFIIH subunit 2 [K03142]
Tfb4 (129249271): transcription initiation factor TFIIH subunit 3 [K03143]
mrn (129242844): transcription initiation factor TFIIH subunit 4 [K03144]
PolD3 (129247225): DNA polymerase delta subunit 3 [K03504]
PolE4 (129245074): DNA polymerase epsilon subunit 4 [K03506; EC 2.7.7.7]
129239593: RING-box protein 1-like [K03868; EC 2.3.2.32]
PCNA (129248663): proliferating cell nuclear antigen [K04802]
CycH (129244533): cyclin H [K06634]
RpA-70 (129238992): replication factor A1 [K07466]
Cul4 (129244824): cullin 4 [K10609]
pic (129253499): DNA damage-binding protein 1 [K10610]
RPA2 (129241517): replication factor A2 [K10739]
RPA3 (129249035): replication factor A3 [K10740]
Gnf1 (129246087): replication factor C subunit 1 [K10754]
129245579: replication factor C subunit 4 [K10755]
Xpc (129243526): xeroderma pigmentosum group C-complementing protein [K10838]
Mat1 (129244631): CDK-activating kinase assembly factor MAT1 [K10842]
hay (129242951): DNA excision repair protein ERCC-3 [K10843; EC 5.6.2.4]
Xpd (129243694): DNA excision repair protein ERCC-2 [K10844; EC 5.6.2.3]
Tfb5 (129246476): TFIIH basal transcription factor complex TTD-A subunit [K10845]
mus201 (129248251): DNA excision repair protein ERCC-5 [K10846]
Xpac (129246078): DNA-repair protein complementing XP-A cells [K10847]
mei-9 (129238851): DNA excision repair protein ERCC-4 [K10848; EC 3.1.-.-]
Ercc1 (129238610): DNA excision repair protein ERCC-1 [K10849]
Polr2M (129244727): DNA-directed RNA polymerase II subunit GRINL1A [K21987]
